Organism: Acidothermus cellulolyticus 11B ATCC 43068, genome GCF_000015025.1 (Actinomycetota); 8 of 12 orthologous groups of one pathway present.

- AtpA, FoF1-type ATP synthase, alpha subunit (COG0056; EC 7.1.2.2): ACEL_RS03350 (WP_011719487.1, 554 aa)
- AtpD, FoF1-type ATP synthase, beta subunit (COG0055; EC 7.1.2.2): ACEL_RS03360 (WP_011719489.1, 490 aa)
- AtpG, FoF1-type ATP synthase, gamma subunit (COG0224; EC 7.1.2.2): ACEL_RS03355 (WP_011719488.1, 300 aa)
- AtpH, FoF1-type ATP synthase, delta subunit (COG0712; EC 7.1.2.2): ACEL_RS03345 (WP_011719486.1, 274 aa)
- AtpC, FoF1-type ATP synthase, epsilon subunit (COG0355; EC 7.1.2.2): ACEL_RS03365 (WP_011719490.1, 125 aa)
- AtpB, FoF1-type ATP synthase, membrane subunit a (COG0356; EC 7.1.2.2): ACEL_RS03330 (WP_011719483.1, 271 aa)
- AtpF, FoF1-type ATP synthase, membrane subunit b or b' (COG0711; EC 7.1.2.2): ACEL_RS03340 (WP_011719485.1, 191 aa)
- AtpE, FoF1-type ATP synthase, membrane subunit c/Archaeal/vacuolar-type H+-ATPase, subunit K (COG0636; EC 7.1.2.2): ACEL_RS03335 (WP_011719484.1, 87 aa)
Not found in this genome: AtpI (COG3312), AtpZ (COG5336), Atp1 (COG5756), AtpR (COG5757)

Pathway or system: FoF1-type ATP synthase.
